Protein translocation > nucleus > nucleocytoplasmic transport > nuclear transport receptor activities > transport karyopherin (PLANTKAP)
Cucumis sativus, MapMan bin assignment (MapMan store resource 536)

Identifier: 23.5.2.1.15
Parent bin: Protein translocation > nucleus > nucleocytoplasmic transport > nuclear transport receptor activities

Genes assigned to this bin (1):
- csav3_6g000130
